Regulon: Migut.O00612 targets
Species: Mimulus guttatus
Database: PlantRegMap
Method: promoter motif matches that lie in conserved elements or pass the FunTFBS conservation filter

Targets with a functional binding site (FunTFBS) (6):
Migut.A00824, Migut.B01456, Migut.K00142, Migut.K01295, Migut.N00519, Migut.N01608

Targets with a motif in a conserved element (33):
Migut.A00026, Migut.A01220, Migut.A01241, Migut.B00008, Migut.B00329, Migut.B01066, Migut.B01743, Migut.B01821, Migut.C00303, Migut.D01323, Migut.D01325, Migut.D01405, Migut.D01406, Migut.D01410, Migut.D02254, Migut.E00326, Migut.E01577, Migut.G00358, Migut.G01087, Migut.J00263, Migut.J00279, Migut.J01122, Migut.J01267, Migut.L00089, Migut.L00300,
Migut.L01945, Migut.L01968, Migut.L01969, Migut.N00926, Migut.N00966, Migut.N02383, Migut.O00238, Migut.O00548
